MapMan bin: RNA biosynthesis > organelle machinery > RNA polymerase activities > plastid-encoded RNA polymerase (PEP) complex > essential co-factor components > component PAP1/TAC3
Species: Beta vulgaris subsp. vulgaris
Database: MapMan bin assignment (MapMan store resource 534)
Identifier: 15.6.1.2.2.1
Parent bin: RNA biosynthesis > organelle machinery > RNA polymerase activities > plastid-encoded RNA polymerase (PEP) complex > essential co-factor components

Genes assigned to this bin (1):
- bv4_077140_frye
